Pathway: Glycosylphosphatidylinositol (GPI)-anchor biosynthesis - Galeopterus variegatus (Sunda flying lemur)
KEGG pathway gvr00563
Organism: Galeopterus variegatus (Sunda flying lemur) (Eukaryotes > Animals > Mammals > Dermoptera)
Projected from a reference pathway through KEGG orthologs, so not all of it need apply to this organism.
Class: Metabolism > Glycan biosynthesis and metabolism

## GPI-anchor remodeling (module M00983, complete in this genome)
Step 1: C22970 => C22971. C22970 + H2O <=> C22971 + Hexadecanoic acid (R13398, EC 3.-.-.-). Catalysed by GPI inositol-deacylase: PGAP1 (103587110).
Step 2: C22971 => C22963. C22971 + H2O <=> C22963 + Ethanolamine phosphate (R13399, EC 3.1.-.-). Catalysed by ethanolamine phosphate phosphodiesterase: MPPE1 (103603513).
Step 3: C22963 => C22964. C22963 + H2O <=> C22964 + Unsaturated fatty acid (R13394, EC 3.1.1.-). Catalysed by post-GPI attachment to proteins factor 3: PGAP3 (103605207).
Step 4: C22964 => C22965. C22964 + Stearoyl-CoA <=> C22965 + CoA (R13396, EC 2.3.1.-). Catalysed by post-GPI attachment to proteins factor 2: PGAP2 (103602083).

## GPI-anchor biosynthesis, core oligosaccharide (module M00065, partly present)
Step 1: 1-Phosphatidyl-D-myo-inositol => (GlcNAc)1 (Ino-P)1. UDP-N-acetyl-D-glucosamine + 1-Phosphatidyl-D-myo-inositol <=> UDP + G00143 (R05916, EC 2.4.1.198). Catalysed by phosphatidylinositol N-acetylglucosaminyltransferase subunit A: PIGA (103604029); phosphatidylinositol N-acetylglucosaminyltransferase subunit H: PIGH (103588610); phosphatidylinositol N-acetylglucosaminyltransferase subunit C: PIGC (103604855); phosphatidylinositol N-acetylglucosaminyltransferase subunit Q: PIGQ (103595715); phosphatidylinositol N-acetylglucosaminyltransferase subunit P: PIGP (103605448); dolichol phosphate-mannose biosynthesis regulatory protein: DPM2 (103589009).
Step 2: (GlcNAc)1 (Ino-P)1 => (GlcN)1 (Ino-P)1. G00143 + H2O <=> G00144 + Acetate (R05917, EC 3.5.1.89). Catalysed by N-acetylglucosaminylphosphatidylinositol deacetylase: PIGL (103588964).
Step 3: (GlcN)1 (Ino-P)1 => (GlcN)1 (Ino(acyl)-P)1. Reaction R05918. No gene is listed for this step.
Step 4: (GlcN)1 (Ino(acyl)-P)1 => (GlcN)1 (Ino(acyl)-P)1 (Man)1. Dolichyl phosphate D-mannose + G00145 <=> Dolichyl phosphate + G00146 (R05919, EC 2.4.1.-). Catalysed by GPI mannosyltransferase 1 subunit M: PIGM (103587954); GPI mannosyltransferase 1 subunit X: PIGX (103586254).
Step 5: (GlcN)1 (Ino(acyl)-P)1 (Man)1 <=> (GlcN)1 (Ino(acyl)-P)1 (Man)2. G00146 + Dolichyl phosphate D-mannose <=> G13128 + Dolichyl phosphate (R12350, EC 2.4.1.-). Catalysed by GPI mannosyltransferase 2: PIGV (103601789).
Step 6: (GlcN)1 (Ino(acyl)-P)1 (Man)2 <=> (GlcN)1 (Ino(acyl)-P)1 (Man)2 (EtN)1 (P)1. G13128 + Phosphatidylethanolamine <=> G00148 + 1,2-Diacyl-sn-glycerol (R12351, EC 2.7.-.-). Catalysed by GPI ethanolamine phosphate transferase 1: PIGN (103586302).
Step 7: (GlcN)1 (Ino(acyl)-P)1 (Man)2 (EtN)1 (P)1 => (GlcN)1 (Ino(acyl)-P)1 (Man)3 (EtN)1 (P)1. Dolichyl phosphate D-mannose + G00148 <=> Dolichyl phosphate + G00149 (R05922, EC 2.4.1.-). Catalysed by GPI mannosyltransferase 3: PIGB (103600038).
Step 8: (GlcN)1 (Ino(acyl)-P)1 (Man)3 (EtN)1 (P)1 => (GlcN)1 (Ino(acyl)-P)1 (Man)3 (EtN)2 (P)2. Phosphatidylethanolamine + G00149 <=> 1,2-Diacyl-sn-glycerol + G13044 (R08107, EC 2.7.-.-). Catalysed by GPI ethanolamine phosphate transferase 2/3 subunit F: PIGF (103592568); GPI ethanolamine phosphate transferase 3 subunit O: PIGO (103598425).
Step 9: (GlcN)1 (Ino(acyl)-P)1 (Man)3 (EtN)2 (P)2 => (GlcN)1 (Ino(acyl)-P)1 (Man)3 (EtN)3 (P)3. Phosphatidylethanolamine + G13044 <=> 1,2-Diacyl-sn-glycerol + G13152 (R12702, EC 2.7.-.-). Catalysed by GPI ethanolamine phosphate transferase 2/3 subunit F: PIGF; ethanolamine phosphate transferase 2 subunit G: PIGG (103587892), 103602807.

## Further reactions
  (GlcN)1 (Ino-P)1 => 6-(alpha-D-glucosaminyl)-1D-myo-inositol. G00144 + H2O <=> 6-(alpha-D-glucosaminyl)-1D-myo-inositol + Phosphatidate (R06623, EC 3.1.4.50). Catalysed by glycosylphosphatidylinositol phospholipase D: GPLD1 (103596846).
  Dolichyl phosphate D-mannose + (GlcN)1 (Ino(acyl)-P)1 (Man)3 (EtN)1 (P)1 => (GlcN)1 (Ino(acyl)-P)1 (Man)4 (EtN)1 (P)1. Dolichyl phosphate D-mannose + G00149 <=> Dolichyl phosphate + G00140 (R07129, EC 2.4.1.-). Catalysed by GPI mannosyltransferase 4: PIGZ (103608447).
  (GlcN)1 (Ino(acyl)-P)1 (Man)4 (EtN)1 (P)1 + Phosphatidylethanolamine => (GlcN)1 (Ino(acyl)-P)1 (Man)4 (EtN)2 (P)2. Phosphatidylethanolamine + G00140 <=> 1,2-Diacyl-sn-glycerol + G00141 (R05923, EC 2.7.-.-). Catalysed by GPI ethanolamine phosphate transferase 2/3 subunit F: PIGF; GPI ethanolamine phosphate transferase 3 subunit O: PIGO.
  (GlcN)1 (Ino(acyl)-P)1 (Man)4 (EtN)2 (P)2 + Phosphatidylethanolamine => (GlcN)1 (Ino(acyl)-P)1 (Man)4 (EtN)3 (P)3. Phosphatidylethanolamine + G00141 <=> 1,2-Diacyl-sn-glycerol + G00151 (R05924, EC 2.7.-.-). Catalysed by GPI ethanolamine phosphate transferase 2/3 subunit F: PIGF; ethanolamine phosphate transferase 2 subunit G: PIGG, 103602807.
  C22972 => Hexadecanoic acid + C22966. C22972 + H2O <=> C22966 + Hexadecanoic acid (R12687, EC 3.-.-.-). Catalysed by GPI inositol-deacylase: PGAP1.
  C22966 => C22967. C22966 + H2O <=> C22967 + Unsaturated fatty acid (R13395, EC 3.1.1.-). Catalysed by post-GPI attachment to proteins factor 3: PGAP3.
  (GlcN)1 (Man)3 (EtN)2 (P)2 (protein)1 (Ino-P)1 => (GalNAc)1 (GlcN)1 (Man)3 (EtN)2 (P)2 (protein)1 (Ino-P)1. UDP-N-acetyl-D-galactosamine + G13046 <=> UDP + G13350 (R13390). Catalysed by post-GPI attachment to proteins factor 4: PGAP4 (103609209).
  (GalNAc)1 (GlcN)1 (Man)3 (EtN)2 (P)2 (protein)1 (Ino-P)1 => (Gal)1 (GalNAc)1 (GlcN)1 (Man)3 (EtN)2 (P)2 (protein)1 (Ino-P)1. UDP-D-galactose + G13350 <=> UDP + G13351 (R13391, EC 2.4.1.62). Catalysed by ganglioside galactosyltransferase: B3GALT4 (103597944).

## Other genes on the map
  GPAA1 (103589663): GPI-anchor transamidase subunit GAA1 [K05289]
  PIGK (103586168): GPI-anchor transamidase subunit K [K05290]
  PIGS (103598613): GPI-anchor transamidase subunit S [K05291]
  PIGT (103601477): GPI-anchor transamidase subunit T [K05292]
  PIGU (103589295): GPI-anchor transamidase subunit U [K05293]

## Modules complete in this genome
  GPI-anchor remodeling (M00983)
